Organism: Fragaria vesca
Source: MapMan bin assignment (PLAZA 5.0)

Genes assigned to this bin (1):
- FvH4_3g33280

MapMan bin: Cytoskeleton organisation > microfilament network > actin polymerisation > Arp2/3 actin polymerization initiation complex > component ArpC3
Identifier: 20.2.2.1.5
Parent bin: Cytoskeleton organisation > microfilament network > actin polymerisation > Arp2/3 actin polymerization initiation complex
